Quinolate metabolism in Fukomys damarensis

Class: Secondary metabolite metabolism. Proteins placed by automatic annotation (unreviewed entries).

Member: aminocarboxymuconate-semialdehyde decarboxylase (EC 4.1.1.45). Genes: H920_15877 (A0A091CX01)
  (2Z,4Z)-2-amino-3-carboxymuconate 6-semialdehyde + H(+) = 2-aminomuconate 6-semialdehyde + CO2 [RHEA:16557]
